Sulfur relay system - Spiroplasma citri
KEGG pathway sck04122
Organism: Spiroplasma citri (Prokaryotes > Bacteria > Mycoplasmatota > Spiroplasma)
Derived from the reference map by orthology, which does not show that the pathway is active here.
Class: Genetic Information Processing > Folding, sorting and degradation

[Genes]
- mnmA (SCITRI_00592): tRNA-specific 2-thiouridylase MnmA [K00566; EC 2.8.1.13]
- thiI (SCITRI_001549): thiamine biosynthesis protein ThiI [K03151; EC 2.8.1.4]
